IMP biosynthesis via de novo pathway in Endocarpon pusillum

Class: Purine metabolism. Proteins placed by automatic annotation (unreviewed entries).

Sub-pathway: 5-amino-1-(5-phospho-D-ribosyl)imidazole from N(2)-formyl-N(1)-(5-phospho-D-ribosyl)glycinamide
Step 1 of 2: phosphoribosylformylglycinamidine synthase (EC 6.3.5.3). Genes: GJ744_011701 (A0A8H7AG45)
  N(2)-formyl-N(1)-(5-phospho-beta-D-ribosyl)glycinamide + L-glutamine + ATP + H2O = 2-formamido-N(1)-(5-O-phospho-beta-D-ribosyl)acetamidine + L-glutamate + ADP + phosphate + H(+) [RHEA:17129]
Step 2 of 2: phosphoribosylformylglycinamidine cyclo-ligase (EC 6.3.3.1); phosphoribosylamine--glycine ligase (EC 6.3.4.13). Genes: GJ744_000472 (A0A8H7AET3)
  2-formamido-N(1)-(5-O-phospho-beta-D-ribosyl)acetamidine + ATP = 5-amino-1-(5-phospho-beta-D-ribosyl)imidazole + ADP + phosphate + H(+) [RHEA:23032]
  5-phospho-beta-D-ribosylamine + glycine + ATP = N(1)-(5-phospho-beta-D-ribosyl)glycinamide + ADP + phosphate + H(+) [RHEA:17453]

Sub-pathway: 5-amino-1-(5-phospho-D-ribosyl)imidazole-4-carboxylate from 5-amino-1-(5-phospho-D-ribosyl)imidazole (carboxylase route)
Step 1 of 1: phosphoribosylaminoimidazole carboxylase (EC 4.1.1.21). Genes: GJ744_009952 (A0A8H7AF30)
  5-amino-1-(5-phospho-D-ribosyl)imidazole-4-carboxylate + H(+) = 5-amino-1-(5-phospho-beta-D-ribosyl)imidazole + CO2 [RHEA:10792]

Sub-pathway: 5-amino-1-(5-phospho-D-ribosyl)imidazole-4-carboxamide from 5-amino-1-(5-phospho-D-ribosyl)imidazole-4-carboxylate
Step 2 of 2: adenylosuccinate lyase (EC 4.3.2.2). Genes: ADE13 (GJ744_009056, A0A8H7AIB7)
  N(6)-(1,2-dicarboxyethyl)-AMP = fumarate + AMP [RHEA:16853]
  (2S)-2-[5-amino-1-(5-phospho-beta-D-ribosyl)imidazole-4-carboxamido]succinate = 5-amino-1-(5-phospho-beta-D-ribosyl)imidazole-4-carboxamide + fumarate [RHEA:23920]

Sub-pathway: IMP from 5-formamido-1-(5-phospho-D-ribosyl)imidazole-4-carboxamide
Step 1 of 1: IMP cyclohydrolase (EC 3.5.4.10); phosphoribosylaminoimidazolecarboxamide formyltransferase (EC 2.1.2.3). Genes: ADE17 (GJ744_007530, A0A8H7ALP2)
  IMP + H2O = 5-formamido-1-(5-phospho-D-ribosyl)imidazole-4-carboxamide [RHEA:18445]
  (6R)-10-formyltetrahydrofolate + 5-amino-1-(5-phospho-beta-D-ribosyl)imidazole-4-carboxamide = 5-formamido-1-(5-phospho-D-ribosyl)imidazole-4-carboxamide + (6S)-5,6,7,8-tetrahydrofolate [RHEA:22192]

Sub-pathway: N(1)-(5-phospho-D-ribosyl)glycinamide from 5-phospho-alpha-D-ribose 1-diphosphate
Step 1 of 2: amidophosphoribosyltransferase (EC 2.4.2.14). Genes: GJ744_010795 (A0A8H7E2Q9)
  5-phospho-beta-D-ribosylamine + L-glutamate + diphosphate = 5-phospho-alpha-D-ribose 1-diphosphate + L-glutamine + H2O [RHEA:14905]

Not placed at a step:
Other members. Genes: GJ744_003158 (A0A8H7AVK3)
